Organism: Rhodanobacter glycinis. Proteins placed by automatic annotation (unreviewed entries).

Sub-pathway: L-glutamate from L-proline
Step 2 of 2: L-glutamate gamma-semialdehyde dehydrogenase (EC 1.2.1.88); proline dehydrogenase (EC 1.5.5.2). Genes: SAMN05192579_104119 (A0A1I4AV37), putA (EAH88_14275, A0A502C007)
  L-glutamate 5-semialdehyde + NAD(+) + H2O = L-glutamate + NADH + 2 H(+) [RHEA:30235]
  L-proline + a quinone = (S)-1-pyrroline-5-carboxylate + a quinol + H(+) [RHEA:23784]

Pathway: L-proline degradation into L-glutamate (amino-acid degradation) in Rhodanobacter glycinis.
